# One carbon pool by folate - Treponema pallidum subsp. pallidum Nichols
KEGG pathway tpa00670
Organism: Treponema pallidum subsp. pallidum Nichols (Prokaryotes > Bacteria > Spirochaetota > Treponema)
Genes are placed on KEGG's reference pathway by orthology. The organism may not use every step.
Class: Metabolism > Metabolism of cofactors and vitamins

## C1-unit interconversion, prokaryotes (module M00140, partly present)
1. Tetrahydrofolate <=> 5,10-Methylenetetrahydrofolate. 5,10-Methylenetetrahydrofolate + Glycine + H2O <=> Tetrahydrofolate + L-Serine (R00945, EC 2.1.2.1). Catalysed by glycine hydroxymethyltransferase: TP_0329.
2. 5,10-Methylenetetrahydrofolate <=> 5,10-Methenyltetrahydrofolate. 5,10-Methylenetetrahydrofolate + NADP+ <=> 5,10-Methenyltetrahydrofolate + NADPH (R01220, EC 1.5.1.5). Catalysed by methylenetetrahydrofolate dehydrogenase (NADP+) / methenyltetrahydrofolate cyclohydrolase: TP_0732.
3. 5,10-Methenyltetrahydrofolate <=> 10-Formyltetrahydrofolate. 5,10-Methenyltetrahydrofolate + H2O <=> 10-Formyltetrahydrofolate + H+ (R01655, EC 3.5.4.9). Catalysed by methylenetetrahydrofolate dehydrogenase (NADP+) / methenyltetrahydrofolate cyclohydrolase: TP_0732.
4. 10-Formyltetrahydrofolate <=> Tetrahydrofolate. Reaction R00943. No gene is listed for this step.

## Further reactions
  5,10-Methylenetetrahydrofolate <=> Tetrahydrofolate. 5,10-Methylenetetrahydrofolate + dUMP + NADPH + H+ <=> Tetrahydrofolate + dTMP + NADP+ (R06613, EC 2.1.1.148). Catalysed by thymidylate synthase (FAD): TP_1007.
  Folinic acid => 5,10-Methenyltetrahydrofolate. ATP + Folinic acid + H+ <=> ADP + Orthophosphate + 5,10-Methenyltetrahydrofolate (R02301, EC 6.3.3.2). Catalysed by 5-formyltetrahydrofolate cyclo-ligase: TP_0694.
  10-Formyltetrahydrofolate => Tetrahydrofolate. L-Methionyl-tRNA + 10-Formyltetrahydrofolate <=> Tetrahydrofolate + N-Formylmethionyl-tRNA (R03940, EC 2.1.2.9). Catalysed by methionyl-tRNA formyltransferase: TP_0756.

## Compounds on the reference map, across all species
Tetrahydrofolate; 5,10-Methylenetetrahydrofolate; 10-Formyltetrahydrofolate; Dihydrofolate; 5-Methyltetrahydrofolate; 5,10-Methenyltetrahydrofolate; Folate; 5-Formiminotetrahydrofolate; Folinic acid

## Related pathways
  Folate biosynthesis
